A KEGG organism pathway
Organism: Aerococcus mictus (Prokaryotes > Bacteria > Bacilli > Aerococcus)
The steps and any description are KEGG's general ones. This genome's genes are matched to them by orthology.

## Genes
- epsC (DBT49_0006515): serine O-acetyltransferase EpsC [K00640; EC 2.3.1.30]

This pathway is Exopolysaccharide biosynthesis - Aerococcus mictus.
KEGG pathway amit00543
Class: Metabolism > Glycan biosynthesis and metabolism

Extracellular polysaccharides or exopolysaccharides (EPS) are diverse macromolecules synthesized by microorganisms and secreted into the surrounding environment. Major parts of biofilms for bacterial communities are formed by exopolysaccharides, such as colonic acid, alginate, Psl polysaccharide, poly-N-acetyl-glucosamine and vibrio polysaccharide. Other examples of EPSs include amylovoran and stewartan in plant-pathogenic bacteria, as well as industrially used xanthan.
